Pathway: Taurine and hypotaurine metabolism - Legionella waltersii
KEGG pathway lwa00430
Organism: Legionella waltersii (Prokaryotes > Bacteria > other Gammaproteobacteria > Legionella)
The steps and any description are KEGG's general ones. This genome's genes are matched to them by orthology.
Class: Metabolism > Metabolism of other amino acids

[Phosphate acetyltransferase-acetate kinase pathway, acetyl-CoA => acetate (module M00579, complete in this genome)]
(1) Acetyl-CoA <=> Acetyl phosphate. Acetyl-CoA + Orthophosphate <=> CoA + Acetyl phosphate (R00230, EC 2.3.1.8). Catalysed by phosphate acetyltransferase: pta_1 (SAMEA4504053_0243), pta_2 (SAMEA4504053_2094), pta_3 (SAMEA4504053_3225).
(2) Acetyl phosphate <=> Acetate. ATP + Acetate <=> ADP + Acetyl phosphate (R00315, EC 2.7.2.1). Catalysed by acetate kinase: ackA_1 (SAMEA4504053_0244), ackA_2 (SAMEA4504053_2095).

[Further reactions]
L-Glutamate => 2-Oxoglutarate. L-Glutamate + NAD+ + H2O <=> 2-Oxoglutarate + Ammonia + NADH + H+ (R00243, EC 1.4.1.2). Catalysed by glutamate dehydrogenase: gdhB (SAMEA4504053_1809).
Taurine => 5-L-Glutamyl-taurine. (5-L-Glutamyl)-peptide + Taurine <=> Peptide + 5-L-Glutamyl-taurine (R01687, EC 2.3.2.2). Catalysed by gamma-glutamyltranspeptidase / glutathione hydrolase: ggt (SAMEA4504053_0876).
L-Alanine <=> Pyruvate. L-Alanine + NAD+ + H2O <=> Pyruvate + Ammonia + NADH + H+ (R00396, EC 1.4.1.1). Catalysed by alanine dehydrogenase: ald (SAMEA4504053_1256).

[Modules complete in this genome]
Phosphate acetyltransferase-acetate kinase pathway, acetyl-CoA => acetate (M00579)
